Organism: Malus domestica

Inferred computationally, by protein orthology, from the curated rice pathway; names of forms and residue numbers follow that pathway's proteins.

Steps in order:

(1) ent-copalyl diphosphate synthase
geranylgeranyl diphosphate -> ent-copalyl diphosphate
Location: plastid stroma
Enzyme or catalyst: Ent-copalyl diphosphate synthase [chloroplast], ent-copalyl diphosphate synthase activity (EC 5.5.1.13)
Where:
  geranylgeranyl diphosphate = 2-trans,6-trans,10-trans-geranylgeranyl diphosphate
  ent-copalyl diphosphate = 5beta,9alpha,10alpha-labda-8(20),13-dien-15-yl diphosphate
  Ent-copalyl diphosphate synthase = any of MD03G0216400, Homologues of ent-kaurene synthase
  Homologues of ent-kaurene synthase = any of MD11G0231900, LOC103448353, MD03G0216300
Next: step 2

(2) Ent-kaurene synthase
ent-copalyl diphosphate [plastid stroma] -> PPi [chloroplast] + ent-kaur-16-ene [plastid stroma]
Enzyme or catalyst: Homologues of ent-kaurene synthase [chloroplast], ent-kaurene synthase activity (EC 4.2.3.19)
Where:
  ent-kaur-16-ene = ent-kaurene

Participating genes (7): KS, LOC103407925, LOC103448353, MD03G0216300, MD03G0216400, MD10G0181600, MD11G0231900

These steps make up the pathway: Ent-kaurene biosynthesis
Plant Reactome R-MDO-1119348; GO: ent-kaurene biosynthetic process (GO:0033332)

Parent pathway: Secondary metabolism